Glycine biosynthesis in Bernardetia litoralis DSM 6794

Class: Amino-acid biosynthesis. Proteins placed by automatic annotation (unreviewed entries).

Sub-pathway: glycine from L-serine
Step 1 of 1: glycine hydroxymethyltransferase (EC 2.1.2.1). Genes: glyA (Fleli_1473, I4AIW3)
  (6R)-5,10-methylene-5,6,7,8-tetrahydrofolate + glycine + H2O = (6S)-5,6,7,8-tetrahydrofolate + L-serine [RHEA:15481]
